Pyrimidine biosynthesis in Bordetella petrii DSM 12804

Genome GCF_000067205.1 (Betaproteobacteria); 9 of 10 orthologous groups present.

- PyrB, Asparta (COG0540; Hte carbamoyltransferase, catalytic subunit): BPET_RS10410 (WP_012248966.1, 430 aa)
- PyrC, Dihydroorotase (COG0418; EC 3.5.2.3): BPET_RS03465 (WP_012247703.1, 353 aa)
- PyrD, Dihydroorotate dehydrogenase (COG0167; EC 1.3.5.2): BPET_RS04695 (WP_012247943.1, 349 aa)
- PyrE, Orotate phosphoribosyltransferase (COG0461; EC 2.4.2.10): BPET_RS02115 (WP_012247446.1, 225 aa)
- PyrF, Orotidine-5'-phosphate decarboxylase (COG0284; EC 4.1.1.23): BPET_RS20055 (WP_012250842.1, 272 aa)
- Adk, Adenylate kinase (COG0563; EC 2.7.4.3): BPET_RS13520 (WP_012249582.1, 218 aa)
- PyrH, Uridylate kinase (COG0528; EC 2.7.4.22): BPET_RS12800 (WP_012249442.1, 238 aa)
- Ndk, Nucleoside diphosphate kinase (COG0105; EC 2.7.4.6): BPET_RS10230 (WP_012248934.1, 141 aa)
- PyrG, CTP synthase (UTP-ammonia lyase) (COG0504; EC 6.3.4.2): BPET_RS09150 (WP_012248722.1, 548 aa)
Not found in this genome: AllB (COG0044)
